Menaquinone biosynthesis in Bos grunniens

Class: Quinol/quinone metabolism. Proteins placed by automatic annotation (unreviewed entries).

Member: 4-hydroxybenzoate polyprenyltransferase (EC 2.5.1.39). Genes: UBIAD1 (A0A8C0A9M8)
  menadiol + (2E,6E,10E)-geranylgeranyl diphosphate = menaquinol-4 + diphosphate [RHEA:74083]
  all-trans-decaprenyl diphosphate + 4-hydroxybenzoate = 4-hydroxy-3-(all-trans-decaprenyl)benzoate + diphosphate [RHEA:44564]
